Organism: Homo sapiens

Components:
1. FHL2 (Four and a half LIM domains protein 2, UniProt Q14192)
2. RASL12 (Ras-like protein family member 12, UniProt Q9NYN1)

hu.MAP: huMAP3_07638.1
Evidence: machine learning method evidence used in automatic assertion (ECO:0008004)

Complex: Predicted complex FHL2-RASL12
Complex Portal accession: CPX-11963